Chlorophyll biosynthesis in Citrus sinensis

Class: Porphyrin-containing compound metabolism. Proteins placed by automatic annotation (unreviewed entries).

Member: protochlorophyllide reductase (EC 1.3.1.33). Genes: CISIN_1g015844mg (A0A067G3F8)
  chlorophyllide a + NADP(+) = protochlorophyllide a + NADPH + H(+) [RHEA:11132]
Member: magnesium chelatase (EC 6.6.1.1). Genes: CISIN_1g004256mg (A0A067E5Q9), CISIN_1g014510mg (A0A067GDM4)
  protoporphyrin IX + Mg(2+) + ATP + H2O = Mg-protoporphyrin IX + ADP + phosphate + 3 H(+) [RHEA:13961]
Member: glutamate-1-semialdehyde 2,1-aminomutase (EC 5.4.3.8). Genes: CISIN_1g011856mg (A0A067FAN6)
  (S)-4-amino-5-oxopentanoate = 5-aminolevulinate [RHEA:14265]
Member: isopentenyl-diphosphate Delta-isomerase (EC 5.3.3.2). Genes: CISIN_1g022053mg (A0A067EG43)
  isopentenyl diphosphate = dimethylallyl diphosphate [RHEA:23284]
Member: magnesium-protoporphyrin IX monomethyl ester (oxidative) cyclase (EC 1.14.13.81). Genes: CISIN_1g0148771mg (A0A067EQA6)
  Mg-protoporphyrin IX 13-monomethyl ester + 3 NADPH + 3 O2 + 2 H(+) = 3,8-divinyl protochlorophyllide a + 3 NADP(+) + 5 H2O [RHEA:33235]
Member: 3,8-divinyl protochlorophyllide a 8-vinyl-reductase (NADPH) (EC 1.3.1.75). Genes: CISIN_1g043385mg (A0A067GI20)
  protochlorophyllide a + NADP(+) = 3,8-divinyl protochlorophyllide a + NADPH + H(+) [RHEA:48884]
Other members. Genes: CISIN_1g022053mg (A0A067EFT7)
